S-adenosyl-L-methionine biosynthesis in Caballeronia terrestris

Class: Amino-acid biosynthesis. Proteins placed by automatic annotation (unreviewed entries).

Sub-pathway: S-adenosyl-L-methionine from L-methionine
Step 1 of 1: methionine adenosyltransferase (EC 2.5.1.6). Genes: metK (AWB67_03791, A0A158JGF6)
  L-methionine + ATP + H2O = S-adenosyl-L-methionine + phosphate + diphosphate [RHEA:21080]
